A KEGG organism pathway
Organism: Shigella sp. PAMC 28760 (Prokaryotes > Bacteria > Enterobacteria > Shigella)
Derived from the reference map by orthology, which does not show that the pathway is active here.

Genes
- A0259_13325: DNA polymerase III subunit theta [K02345; EC 2.7.7.7]
- A0259_04925: DNA polymerase III subunit epsilon [K02342; EC 2.7.7.7]
- dnaE (A0259_04765): DNA polymerase III subunit alpha [K02337; EC 2.7.7.7]
- A0259_06025: DNA polymerase III subunit gamma/tau [K02343; EC 2.7.7.7]
- A0259_09635: DNA polymerase III subunit delta' [K02341; EC 2.7.7.7]
- holA (A0259_06890): DNA polymerase III subunit delta [K02340; EC 2.7.7.7]
- A0259_03645: DNA polymerase III subunit psi [K02344; EC 2.7.7.7]
- A0259_02940: DNA polymerase III subunit chi [K02339; EC 2.7.7.7]
- A0259_22495: DNA polymerase III subunit beta [K02338; EC 2.7.7.7]
- A0259_01870: replicative DNA helicase [K02314; EC 5.6.2.3]
- dnaG (A0259_19075): DNA primase [K02316; EC 2.7.7.101]
- A0259_01910: ssDNA-binding protein [K03111]
- A0259_22190: single-stranded DNA-binding protein [K03111]
- A0259_04920: ribonuclease HI [K03469; EC 3.1.26.4]
- rnhB (A0259_04760): ribonuclease HII [K03470; EC 3.1.26.4]
- A0259_00865: DNA polymerase I [K02335; EC 2.7.7.7]
- ligB (A0259_22100): DNA ligase B [K01972; EC 6.5.1.2]
- ligA (A0259_15795): DNA ligase (NAD(+)) LigA [K01972; EC 6.5.1.2]

Name of this pathway: DNA replication - Shigella sp. PAMC 28760
KEGG pathway shq03030
Class: Genetic Information Processing > Replication and repair
